Organism: Candidatus Photodesmus blepharonis. Proteins placed by automatic annotation (unreviewed entries).

Sub-pathway: 5-aminolevulinate from L-glutamyl-tRNA(Glu)
Step 1 of 2: glutamyl-tRNA reductase (EC 1.2.1.70). Genes: hemA (CF67_10021, A0A084CPC4)
  (S)-4-amino-5-oxopentanoate + tRNA(Glu) + NADP(+) = L-glutamyl-tRNA(Glu) + NADPH + H(+) [RHEA:12344]
Step 2 of 2: glutamate-1-semialdehyde 2,1-aminomutase (EC 5.4.3.8). Genes: hemL (CF67_15008, A0A084CNW1)
  (S)-4-amino-5-oxopentanoate = 5-aminolevulinate [RHEA:14265]

Sub-pathway: coproporphyrinogen-III from 5-aminolevulinate
Step 1 of 4: porphobilinogen synthase (EC 4.2.1.24). Genes: hemB (CF67_17047, A0A084CNS4)
  2 5-aminolevulinate = porphobilinogen + 2 H2O + H(+) [RHEA:24064]
Step 2 of 4: hydroxymethylbilane synthase (EC 2.5.1.61). Genes: hemC (CF67_19031, A0A084CNI5)
  4 porphobilinogen + H2O = hydroxymethylbilane + 4 NH4(+) [RHEA:13185]
Step 3 of 4: uroporphyrinogen-III synthase (EC 4.2.1.75). Genes: hemD (CF67_19032, A0A084CNI4)
  hydroxymethylbilane = uroporphyrinogen III + H2O [RHEA:18965]
Step 4 of 4: uroporphyrinogen decarboxylase (EC 4.1.1.37). Genes: hemE (CF67_17062, A0A084CNR3)
  uroporphyrinogen III + 4 H(+) = coproporphyrinogen III + 4 CO2 [RHEA:19865]

Sub-pathway: protoporphyrinogen-IX from coproporphyrinogen-III (AdoMet route)
Step 1 of 1: coproporphyrinogen dehydrogenase (EC 1.3.98.3). Genes: hemN (CF67_17041, A0A084CNS7)
  coproporphyrinogen III + 2 S-adenosyl-L-methionine = protoporphyrinogen IX + 2 5'-deoxyadenosine + 2 L-methionine + 2 CO2 [RHEA:15425]

Sub-pathway: protoporphyrin-IX from protoporphyrinogen-IX
Step 1 of 1: protoporphyrinogen IX dehydrogenase (quinone) (EC 1.3.5.3). Genes: hemG (CF67_17009, A0A084CNN1)
  protoporphyrinogen IX + 3 a ubiquinone = protoporphyrin IX + 3 a ubiquinol [RHEA:63936]
  protoporphyrinogen IX + 3 a menaquinone = protoporphyrin IX + 3 a menaquinol [RHEA:27409]
  protoporphyrinogen IX + 3 a quinone = protoporphyrin IX + 3 a quinol [RHEA:65032]

Pathway: protoporphyrin-IX biosynthesis (porphyrin-containing compound metabolism) in Candidatus Photodesmus blepharonis.
